Organism: Klebsiella aerogenes KCTC 2190, genome GCF_000215745.1 (Gammaproteobacteria); 8 of 8 orthologous groups of one pathway present.

- PlsB, Glycerol-3-phosphate O-acyltransferase (COG2937; EC 2.3.1.15): EAE_RS08625 (WP_015368765.1, 807 aa)
- PlsC, 1-acyl-sn-glycerol-3-phosphate acyltransferase (COG0204; EC 2.3.1.51): EAE_RS02265 (WP_015703330.1, 719 aa), EAE_RS03595 (WP_015369660.1, 245 aa), EAE_RS05670 (WP_015703715.1, 271 aa), EAE_RS07410 (WP_015368979.1, 300 aa)
- CdsA, CDP-diglyceride synthetase (COG0575; EC 2.7.7.41): EAE_RS11875 (WP_015368161.1, 285 aa)
- Cls, Phosphatidylserine/phosphatidylglycerophosphate/cardiolipin synthase (COG1502; EC 2.7.8.8): EAE_RS01025 (WP_015370274.1, 451 aa), EAE_RS14805 (WP_015704806.1, 414 aa), EAE_RS17235 (WP_015367063.1, 486 aa)
- Psd, Phosphatidylserine decarboxylase (COG0688; EC 4.1.1.65): EAE_RS09445 (WP_015368643.1, 320 aa)
- PgsA, Phosphatidylglycerophosphate synthase (COG0558; EC 2.7.8.5): EAE_RS21875 (WP_015705775.1, 210 aa), EAE_RS23220 (WP_015705976.1, 182 aa)
- PgpA, Phosphatidylglycerophosphatase A (COG1267; EC 3.1.3.27): EAE_RS12785 (WP_258313100.1, 170 aa)
- PgpB, Membrane-associated phospholipid phosphatase (COG0671; EC 3.1.3.27): EAE_RS09115 (WP_015704112.1, 242 aa), EAE_RS15070 (WP_015704843.1, 197 aa), EAE_RS21560 (WP_015705736.1, 252 aa), EAE_RS21910 (WP_015705781.1, 248 aa)

Pathway or system: Phospholipid biosynthesis.
